Pathway: O-Antigen nucleotide sugar biosynthesis - Fretibacter rubidus
KEGG pathway frb00541
Organism: Fretibacter rubidus (Prokaryotes > Bacteria > Alphaproteobacteria > Fretibacter)
Projected from a reference pathway through KEGG orthologs, so not all of it need apply to this organism.
Only part of this genome's gene assignments is listed here.
Class: Metabolism > Glycan biosynthesis and metabolism

dTDP-L-Rha biosynthesis, Glc-1P => dTDP-L-Rha (module M00793, complete in this genome):
1. D-Glucose 1-phosphate => dTDP-glucose. dTTP + D-Glucose 1-phosphate <=> Diphosphate + dTDP-glucose (R02328, EC 2.7.7.24). Catalysed by glucose-1-phosphate thymidylyltransferase: rfbA (AB6B37_14720).
2. dTDP-glucose => dTDP-4-oxo-6-deoxy-D-glucose. dTDP-glucose <=> dTDP-4-oxo-6-deoxy-D-glucose + H2O (R06513, EC 4.2.1.46). Catalysed by dTDP-glucose 4,6-dehydratase: rfbB (AB6B37_14710).
3. dTDP-4-oxo-6-deoxy-D-glucose <=> dTDP-4-dehydro-beta-L-rhamnose (R06514, EC 5.1.3.13). Catalysed by dTDP-4-dehydrorhamnose 3,5-epimerase: rfbC (AB6B37_14705).
4. dTDP-4-dehydro-beta-L-rhamnose => dTDP-L-rhamnose. dTDP-L-rhamnose + NADP+ <=> dTDP-4-dehydro-beta-L-rhamnose + NADPH + H+ (R02777, EC 1.1.1.133). Catalysed by dTDP-4-dehydrorhamnose reductase: rfbD (AB6B37_14715).

Further reactions:
  D-Arabinose 5-phosphate => 3-Deoxy-D-manno-octulosonate 8-phosphate. 3-Deoxy-D-manno-octulosonate 8-phosphate + Orthophosphate <=> Phosphoenolpyruvate + D-Arabinose 5-phosphate + H2O (R03254, EC 2.5.1.55). Catalysed by 2-dehydro-3-deoxyphosphooctonate aldolase (KDO 8-P synthase): kdsA (AB6B37_04745).
  GDP-mannose => GDP-4-dehydro-6-deoxy-D-mannose. GDP-mannose <=> GDP-4-dehydro-6-deoxy-D-mannose + H2O (R00888, EC 4.2.1.47). Catalysed by GDPmannose 4,6-dehydratase: gmd (AB6B37_14215).
  D-Glucose 1-phosphate <=> UDP-glucose. UTP + D-Glucose 1-phosphate <=> Diphosphate + UDP-glucose (R00289, EC 2.7.7.9). Catalysed by UTP--glucose-1-phosphate uridylyltransferase: galU (AB6B37_01790).
  N-Acetyl-alpha-D-glucosamine 1-phosphate => UDP-N-acetyl-alpha-D-glucosamine. UTP + N-Acetyl-alpha-D-glucosamine 1-phosphate <=> Diphosphate + UDP-N-acetyl-alpha-D-glucosamine (R00416, EC 2.7.7.23). Catalysed by bifunctional UDP-N-acetylglucosamine pyrophosphorylase / glucosamine-1-phosphate N-acetyltransferase: glmU (AB6B37_07565).

Modules complete in this genome:
  dTDP-L-Rha biosynthesis, Glc-1P => dTDP-L-Rha (M00793)
  GDP-L-Col biosynthesis, GDP-Man => GDP-L-Col (M01017)
